Chromatin organisation > post-translational histone modification > histone methylation > lysine methylation > class-I histone methyltransferase activities > PRC2 histone methylation complex > associated protein factors > histone H3 methylation reader (PWO)
Arabidopsis thaliana, MapMan bin assignment (MapMan store resource 532)

Identifier: 12.3.1.1.2.1.2.6
Parent bin: Chromatin organisation > post-translational histone modification > histone methylation > lysine methylation > class-I histone methyltransferase activities > PRC2 histone methylation complex > associated protein factors

Genes assigned to this bin (3):
- AT1G51745 (Tudor/PWWP/MBT superfamily protein)
- AT3G21295 (Tudor/PWWP/MBT superfamily protein)
- AT3G03140 (Tudor/PWWP/MBT superfamily protein)
